# Cytoskeleton organisation > endoplasmic reticulum-cytoskeleton-plasma membrane interface

Organism: Eucalyptus grandis
Source: MapMan bin assignment (PLAZA 5.0)

Cytoskeleton organisation > endoplasmic reticulum-cytoskeleton-plasma membrane interface > contact site protein (VAP27) (9):
- LOC104443692 (vesicle-associated protein 1-1)
- LOC104443633 (vesicle-associated protein 2-1)
- LOC104415032 (vesicle-associated protein 2-2)
- LOC104442270 (vesicle-associated protein 1-2)
- Eucgr.L01455
- LOC104442259 (vesicle-associated protein 1-3)
- LOC104441960 (vesicle-associated protein 2-1)
- LOC104429599 (vesicle-associated protein 2-2)
- LOC104415500 (vesicle-associated protein 2-2)

Cytoskeleton organisation > endoplasmic reticulum-cytoskeleton-plasma membrane interface > actin-binding protein (NET3) (1):
LOC104426724

Identifier: 20.7
Parent bin: Cytoskeleton organisation
Child terms with annotated genes: Cytoskeleton organisation > endoplasmic reticulum-cytoskeleton-plasma membrane interface > contact site protein (VAP27) (9); Cytoskeleton organisation > endoplasmic reticulum-cytoskeleton-plasma membrane interface > actin-binding protein (NET3) (1)
